EMBL GEMs Brevibacterium mcbrellneri ATCC 49030: Aromatic Compound degradation
Organism: Brevibacterium mcbrellneri ATCC 49030
3 reactions and 1 gene.
The model file names no subsystems; reactions are grouped by the subsystem or pathway that their identifiers have in BiGG, VMH, KEGG or MetaCyc, so a group may be only a fragment of its pathway.

1. Benzoylsuccinyl-CoA thiolase
   CoA + 4 H+ + O-Succinylbenzoyl-CoA ⇌ Succinyl-CoA + Benzoyl-CoA  (cytosol)

2. Succinyl:benzoate CoA transferase
   4 H+ + Succinyl-CoA + Benzoate ⇌ Succinate + Benzoyl-CoA  (cytosol)
   Genes: WP_005884570.1

3. Succinyl:4-hydroxybenzoate CoA transferase
   4-Hydroxybenzoate + Succinyl-CoA ⇌ Succinate + 4 hydroxybenoyl CoA  (cytosol)
   Genes: WP_005884570.1